Organism: Ursus americanus. Proteins placed by automatic annotation (unreviewed entries).

Member: [heparan sulfate]-glucosamine N-sulfotransferase (EC 2.8.2.8). Genes: NDST1 (A0A452SK34)
  alpha-D-glucosaminyl-[heparan sulfate](n) + 3'-phosphoadenylyl sulfate = N-sulfo-alpha-D-glucosaminyl-[heparan sulfate](n) + adenosine 3',5'-bisphosphate + 2 H(+) [RHEA:21980]
Member: protein xylosyltransferase (EC 2.4.2.26). Genes: XYLT2 (A0A452R690)
  L-seryl-[protein] + UDP-alpha-D-xylose = 3-O-(beta-D-xylosyl)-L-seryl-[protein] + UDP + H(+) [RHEA:50192]
Other members. Genes: NDST2 (A0A452RJF5)

Pathway: heparan sulfate biosynthesis (glycan metabolism) in Ursus americanus.
